Organism: Chitinophaga oryziterrae. Proteins placed by automatic annotation (unreviewed entries).

Member: glutathione gamma-glutamate hydrolase (EC 3.4.19.13); gamma-glutamyltransferase (EC 2.3.2.2). Genes: ggt (GO495_13255, A0A6N8J8E4)
  glutathione + H2O = L-cysteinylglycine + L-glutamate [RHEA:28807]
  an N-terminal (5-L-glutamyl)-[peptide] + an alpha-amino acid = 5-L-glutamyl amino acid + an N-terminal L-alpha-aminoacyl-[peptide] [RHEA:23904]
  an S-substituted glutathione + H2O = an S-substituted L-cysteinylglycine + L-glutamate [RHEA:59468]

Pathway: glutathione metabolism (sulfur metabolism) in Chitinophaga oryziterrae.
